Tmpo
Organism: Mus musculus (translated from human by orthology)
Evidence: text mining, prediction, high-throughput screens or automatic expansion of pathway diagrams; not curated as such by hand
Identifier: Q61029
Protein name: Lamina-associated polypeptide 2, isoforms beta/delta/epsilon/gamma

Text-mined or predicted regulation:
Mapk9 (Mitogen-activated protein kinase 9) acts on Tmpo [NetworKIN; PMID 17570479]
Prkcb (Protein kinase C beta type) acts on Tmpo [NetworKIN; PMID 17570479]
Wt1 induces transcription of Tmpo [ExTRI; PMID 19067769, 19747485, 24747176]
Hic1 (Hypermethylated in cancer 1 protein) induces transcription of Tmpo [ExTRI; PMID 24747176]
Transcription factors without a cited paper, each regulates transcription of Tmpo: Atf4, Irf9, Klf13, Kmt2a [ReMap, DoRothEA confidence D]; Cebpa, Ets1, Fos, Foxa1, Hnf4a, Stat1, Tfap2c [PAZAR, DoRothEA confidence D]; Ctcf [ARACNe-GTEx, PAZAR, DoRothEA confidence D]; E2f1 [ENCODE-proximal, PAZAR, ReMap, DoRothEA confidence B]; Foxm1, Tfdp1 [ARACNe-GTEx, ReMap, DoRothEA confidence C]; Myc [RegNetwork, TRED, DoRothEA confidence D]
Phosphorylation at Ser165 by Prkcb [KEA; PMID 17570479]
Phosphorylation at Ser166 by Prkcb [KEA; PMID 17570479]